A KEGG organism pathway
Organism: Kineothrix sedimenti (Prokaryotes > Bacteria > Clostridia > Kineothrix)
Genes are placed on KEGG's reference pathway by orthology. The organism may not use every step.
Only part of this genome's gene assignments is listed here.

[Reactions]
Malonyl-CoA + Acyl-carrier protein => Malonyl-[acyl-carrier protein]. Malonyl-CoA + Acyl-carrier protein <=> CoA + Malonyl-[acyl-carrier protein] (R01626, EC 2.3.1.39). Catalysed by [acyl-carrier-protein] S-malonyltransferase: fabD (V6984_00660).

This pathway is Mycolic acid biosynthesis - Kineothrix sedimenti.
KEGG pathway ksi00074
Class: Metabolism > Lipid metabolism
